Folate Metabolism in Acetohalobium arabaticum DSM 5501
Subsystem of EMBL GEMs Acetohalobium arabaticum DSM 5501, a genome-scale metabolic model of Acetohalobium arabaticum DSM 5501. It holds 10 reactions and 7 genes.
The model file names no subsystems; reactions are grouped by the subsystem or pathway that their identifiers have in BiGG, VMH, KEGG or MetaCyc, so a group may be only a fragment of its pathway.

1. Formimidoyltransferase cyclodeaminase reversible, EC 4.3.1.4
   2 H+ + 5forthf c → 5,10-Methenyltetrahydrofolate + Ammonium  (cytosol)

2. Methenyltetrahydrofolate cyclohydrolase, EC 3.5.4.9
   H2O + 5,10-Methenyltetrahydrofolate ⇌ 10-Formyltetrahydrofolate + H+  (cytosol)
   Genes: WP_013278078.1 or WP_013278687.1

3. Methylenetetrahydrofolate dehydrogenase (NADP), EC 1.5.1.5
   5,10-Methylenetetrahydrofolate + NADP+ ⇌ 5,10-Methenyltetrahydrofolate + NADPH  (cytosol)
   Genes: WP_013278687.1

4. Glycolaldehyde dehydrogenase, EC 1.2.1.21
   Glycolaldehyde + H2O + NAD+ → Glycolate + 2 H+ + NADH  (cytosol)

5. Formimidoyltransferase cyclodeaminase, EC 4.3.1.4
   L-Glutamate + 5forthf c ⇌ H+ + 5,6,7,8-Tetrahydrofolate + N-Formimidoyl-L-glutamate  (cytosol)
   Genes: WP_013278885.1

6. Formate-tetrahydrofolate ligase, EC 6.3.4.3
   ATP + Formate + 5,6,7,8-Tetrahydrofolate → 10-Formyltetrahydrofolate + ADP + Phosphate  (cytosol)
   Genes: WP_013277110.1 or WP_013278687.1

7. 2-amino-4-hydroxy-6-hydroxymethyldihydropteridine diphosphokinase
   ATP + 2 Amino 4 hydroxy 6 hydroxymethyl 7 8 dihydropteridine → AMP + H+ + 2 Amino 4 hydroxy 6 hydroxymethyl 7 8 dihydropteridine diphosphate  (cytosol)
   Genes: WP_013278731.1

8. Dihydropteroate synthase, EC 2.5.1.15
   4-Aminobenzoate + 2 Amino 4 hydroxy 6 hydroxymethyl 7 8 dihydropteridine diphosphate → Dihydropteroate + Diphosphate  (cytosol)
   Genes: WP_013278733.1

9. Methylenetetrahydrofolate dehydrogenase  NAD, EC 1.5.1.15
   5,10-Methylenetetrahydrofolate + NAD+ → 5,10-Methenyltetrahydrofolate + NADH  (cytosol)
   Genes: WP_013278687.1

10. 5 10 methylenetetrahydrofolatereductase  NADPH, EC 1.5.1.20
   2 H+ + 5,10-Methylenetetrahydrofolate + NADPH → 5-Methyltetrahydrofolate + NADP+  (cytosol)
   Genes: WP_013277564.1